Protein homeostasis > autophagy > phagophore expansion > membrane shuttling > ATG9-transport factor (ATG27)
Pisum sativum, MapMan bin assignment (PLAZA 5.0)

Identifier: 19.3.3.5.2
Parent bin: Protein homeostasis > autophagy > phagophore expansion > membrane shuttling

Genes assigned to this bin (1):
- Psat5g130600
